Organism: Natronolimnobius baerhuensis. Proteins placed by automatic annotation (unreviewed entries).

Sub-pathway: L-isoleucine from 2-oxobutanoate
Step 1 of 4: acetolactate synthase (EC 2.2.1.6). Genes: B2G88_03365 (A0A202ECB3)
  2 pyruvate + H(+) = (2S)-2-acetolactate + CO2 [RHEA:25249]
Step 2 of 4: ketol-acid reductoisomerase (NADP(+)) (EC 1.1.1.86); ketol-acid reductoisomerase [NAD(P)(+)] (EC 1.1.1.383); ketol-acid reductoisomerase (NAD(+)) (EC 1.1.1.382). Genes: ilvC (B2G88_03355, A0A202EC72)
  (2R)-2,3-dihydroxy-3-methylbutanoate + NADP(+) = (2S)-2-acetolactate + NADPH + H(+) [RHEA:22068]
  (2R,3R)-2,3-dihydroxy-3-methylpentanoate + NADP(+) = (S)-2-ethyl-2-hydroxy-3-oxobutanoate + NADPH + H(+) [RHEA:13493]
  (2R)-2,3-dihydroxy-3-methylbutanoate + NAD(+) = (2S)-2-acetolactate + NADH + H(+) [RHEA:30627]
Step 3 of 4: dihydroxy-acid dehydratase (EC 4.2.1.9). Genes: ilvD (B2G88_02195, A0A202EE44)
  (2R,3R)-2,3-dihydroxy-3-methylpentanoate = (S)-3-methyl-2-oxopentanoate + H2O [RHEA:27694]
  (2R)-2,3-dihydroxy-3-methylbutanoate = 3-methyl-2-oxobutanoate + H2O [RHEA:24809]
Step 4 of 4: branched-chain-amino-acid transaminase (EC 2.6.1.42). Genes: ilvE (B2G88_01455, A0A202EBG8)
  L-isoleucine + 2-oxoglutarate = (S)-3-methyl-2-oxopentanoate + L-glutamate [RHEA:24801]
  L-leucine + 2-oxoglutarate = 4-methyl-2-oxopentanoate + L-glutamate [RHEA:18321]
  L-valine + 2-oxoglutarate = 3-methyl-2-oxobutanoate + L-glutamate [RHEA:24813]

Not placed at a step:
Other members. Genes: B2G88_16375 (A0A202E759), B2G88_03360 (A0A202ECA3)

Pathway: L-isoleucine biosynthesis (amino-acid biosynthesis) in Natronolimnobius baerhuensis.
